Pathway: Porphyrin metabolism - Sceloporus undulatus (fence lizard)
KEGG pathway sund00860
Organism: Sceloporus undulatus (fence lizard) (Eukaryotes > Animals > Reptiles > Squamata)
Projected from a reference pathway through KEGG orthologs, so not all of it need apply to this organism.
Class: Metabolism > Metabolism of cofactors and vitamins

[Heme biosynthesis, animals and fungi, glycine => heme (module M00868, complete in this genome)]
(1) Glycine => 5-Aminolevulinate. Succinyl-CoA + Glycine <=> 5-Aminolevulinate + CoA + CO2 (R00830, EC 2.3.1.37). Catalysed by 5-aminolevulinate synthase: ALAS1 (121923382), ALAS2 (121923743).
(2) 5-Aminolevulinate => Porphobilinogen. 2 5-Aminolevulinate <=> Porphobilinogen + 2 H2O (R00036, EC 4.2.1.24). Catalysed by porphobilinogen synthase: ALAD (121936638).
(3) Porphobilinogen => Hydroxymethylbilane. 4 Porphobilinogen + H2O <=> Hydroxymethylbilane + 4 Ammonia (R00084, EC 2.5.1.61). Catalysed by hydroxymethylbilane synthase: HMBS (121935193).
(4) Hydroxymethylbilane => Uroporphyrinogen III. Hydroxymethylbilane <=> Uroporphyrinogen III + H2O (R03165, EC 4.2.1.75). Catalysed by uroporphyrinogen-III synthase: UROS (121925912).
(5) Uroporphyrinogen III => Coproporphyrinogen III. Uroporphyrinogen III <=> Coproporphyrinogen III + 4 CO2 (R03197, EC 4.1.1.37). Catalysed by uroporphyrinogen decarboxylase: UROD (121928320).
(6) Coproporphyrinogen III => Protoporphyrinogen IX. Coproporphyrinogen III + Oxygen <=> Protoporphyrinogen IX + 2 CO2 + 2 H2O (R03220, EC 1.3.3.3). Catalysed by coproporphyrinogen III oxidase: CPOX (121925238).
(7) Protoporphyrinogen IX => Protoporphyrin. Protoporphyrinogen IX + 3 Oxygen <=> Protoporphyrin + 3 Hydrogen peroxide (R03222, EC 1.3.3.4). Catalysed by protoporphyrinogen/coproporphyrinogen III oxidase: PPOX (121916192).
(8) Protoporphyrin => Heme. Protoporphyrin + Fe2+ <=> Heme + 2 H+ (R00310, EC 4.98.1.1). Catalysed by protoporphyrin/coproporphyrin ferrochelatase: FECH (121922048).

[Heme biosynthesis, bacteria, glutamyl-tRNA => coproporphyrin III => heme (module M00926, partly present)]
(1) L-Glutamyl-tRNA(Glu) => (S)-4-Amino-5-oxopentanoate. Reaction R04109. No gene is listed for this step.
(2) (S)-4-Amino-5-oxopentanoate => 5-Aminolevulinate. Reaction R02272. No gene is listed for this step.
(3) 5-Aminolevulinate => Porphobilinogen. Reaction R00036 (ALAD), as in step 2 of module M00868.
(4) Porphobilinogen => Hydroxymethylbilane. Reaction R00084 (HMBS), as in step 3 of module M00868.
(5) Hydroxymethylbilane => Uroporphyrinogen III. Reaction R03165 (UROS), as in step 4 of module M00868.
(6) Uroporphyrinogen III => Coproporphyrinogen III. Reaction R03197 (UROD), as in step 5 of module M00868.
(7) Coproporphyrinogen III => Coproporphyrin III. Coproporphyrinogen III + 3 Oxygen <=> Coproporphyrin III + 3 Hydrogen peroxide (R04178, EC 1.3.3.15). Catalysed by protoporphyrinogen/coproporphyrinogen III oxidase: PPOX.
(8) Coproporphyrin III => Fe-coproporphyrin III. Fe-coproporphyrin III + 2 H+ <=> Coproporphyrin III + Fe2+ (R11329, EC 4.99.1.9). Catalysed by protoporphyrin/coproporphyrin ferrochelatase: FECH.
(9) Fe-coproporphyrin III => Heme. Reaction R11522. No gene is listed for this step.

[Further reactions]
L-Glutamate => L-Glutamyl-tRNA(Glu). tRNA(Glu) + L-Glutamate + ATP <=> L-Glutamyl-tRNA(Glu) + Diphosphate + AMP (R05578, EC 6.1.1.17). Catalysed by glutamyl-tRNA synthetase: EARS2 (121914911); bifunctional glutamyl/prolyl-tRNA synthetase: EPRS1 (121934229).
Cob(II)yrinate a,c diamide => Adenosyl cobyrinate a,c diamide. 2 ATP + 2 Cob(II)yrinate a,c diamide + [Reduced NADPH---hemoprotein reductase] <=> 2 Triphosphate + 2 Adenosyl cobyrinate a,c diamide + [Oxidized NADPH---hemoprotein reductase] (R12184, EC 2.5.1.17). Catalysed by cob(I)alamin adenosyltransferase: MMAB (121935615).
Cob(I)yrinate a,c diamide => Adenosyl cobyrinate a,c diamide. Cob(I)yrinate a,c diamide + ATP <=> Adenosyl cobyrinate a,c diamide + Triphosphate (R05220, EC 2.5.1.17). Catalysed by cob(I)alamin adenosyltransferase: MMAB.
Uroporphyrinogen I => Coproporphyrinogen I. Uroporphyrinogen I <=> Coproporphyrinogen I + 4 CO2 (R04972, EC 4.1.1.37). Catalysed by uroporphyrinogen decarboxylase: UROD.
Heme <=> Biliverdin + Fe2+. Heme + 3 [Reduced NADPH---hemoprotein reductase] + 3 Oxygen <=> Biliverdin + CO + Fe2+ + 3 [Oxidized NADPH---hemoprotein reductase] + 3 H2O (R00311, EC 1.14.14.18). Catalysed by heme oxygenase 1: HMOX1 (121931599); heme oxygenase 2: HMOX2 (121914568).
Fe2+ => Fe3+. Oxygen + 4 Fe2+ + 4 H+ <=> 4 Fe3+ + 2 H2O (R00078, EC 1.16.3.1). Catalysed by ferritin heavy chain: 121915022, 121915671, 121931260, 121931738, 121934263, 121934266; ceruloplasmin: CP (121925620); hephaestin: HEPHL1 (121926869), HEPH (121936785); frataxin: FXN (121920622).
Biliverdin => Bilirubin. Bilirubin + NAD+ <=> Biliverdin + NADH + H+ (R02391, EC 1.3.1.24). Catalysed by biliverdin reductase: BLVRA (121935151); biliverdin reductase / flavin reductase: BLVRB (121916153).
Bilirubin => Bilirubin beta-diglucuronide. 2 UDP-glucuronate + Bilirubin <=> 2 UDP + Bilirubin beta-diglucuronide (R02389, EC 2.4.1.17). Catalysed by glucuronosyltransferase: 121921380, 121921383, 121921388, 121935791.
Bilirubin beta-diglucuronide => D-Urobilinogen. Bilirubin beta-diglucuronide + 2 H2O + 3 Reduced acceptor <=> D-Urobilinogen + 2 D-Glucuronate + 3 Acceptor (R04979, EC 3.2.1.31). Catalysed by beta-glucuronidase: GUSB (121916933).
Biliverdin => Bilirubin. Bilirubin + NADP+ <=> Biliverdin + NADPH + H+ (R02393, EC 1.3.1.24). Catalysed by biliverdin reductase: BLVRA; biliverdin reductase / flavin reductase: BLVRB.
Heme => Cytochrome c. Cytochrome c <=> Apocytochrome c + Heme (R02480, EC 4.4.1.17). Catalysed by cytochrome c heme-lyase: 121929639.
Heme => Heme O. Heme + H2O + trans,trans-Farnesyl diphosphate <=> Heme O + Diphosphate (R07411, EC 2.5.1.141). Catalysed by heme o synthase: 121922312.
Heme O => Heme A. Heme O + H2O + 2 Acceptor <=> Heme A + 2 Reduced acceptor (R07412, EC 1.17.99.9). Catalysed by heme a synthase: COX15 (121926447).
Cob(I)alamin => Cobamide coenzyme. ATP + Cob(I)alamin <=> Triphosphate + Cobamide coenzyme (R01492, EC 2.5.1.17). Catalysed by cob(I)alamin adenosyltransferase: MMAB.
Cobinamide => Adenosyl cobinamide. ATP + Cobinamide <=> Triphosphate + Adenosyl cobinamide (R07268, EC 2.5.1.17). Catalysed by cob(I)alamin adenosyltransferase: MMAB.

[Modules complete in this genome]
Heme biosynthesis, animals and fungi, glycine => heme (M00868)
